IMP biosynthesis via salvage pathway in Arabidopsis lyrata subsp. lyrata

Class: Purine metabolism. Proteins placed by automatic annotation (unreviewed entries).

Sub-pathway: IMP from AMP
Step 1 of 1: AMP deaminase (EC 3.5.4.6). Genes: ARALYDRAFT_482837 (D7LLH0)
  AMP + H2O + H(+) = IMP + NH4(+) [RHEA:14777]

Sub-pathway: IMP from hypoxanthine
Step 1 of 1: hypoxanthine phosphoribosyltransferase (EC 2.4.2.8). Genes: ARALYDRAFT_339394 (D7KYX7)
  IMP + diphosphate = hypoxanthine + 5-phospho-alpha-D-ribose 1-diphosphate [RHEA:17973]
